Coenzyme metabolism > tetrahydrofolate metabolism > tetrahydrofolate (THF) interconversions > 10-formyl-THF synthetase
Solanum tuberosum, MapMan bin assignment (PLAZA 5.0)

Identifier: 7.5.7.1
Parent bin: Coenzyme metabolism > tetrahydrofolate metabolism > tetrahydrofolate (THF) interconversions

Genes assigned to this bin (1):
- LOC102587729 (formate--tetrahydrofolate ligase)
